Clusters of the STRING functional association network
Organism: Rhodotorula graminis WP1

SLBP independent Processing of Histone Pre-mRNAs, and Like-Sm (LSM) domain containing protein, LSm4/SmD1/SmD3: RHOBADRAFT_45228, RHOBADRAFT_65570, RHOBADRAFT_65119, RHOBADRAFT_31696, RHOBADRAFT_65899, RHOBADRAFT_65827
U2 snRNP: RHOBADRAFT_38898, RHOBADRAFT_65655, RHOBADRAFT_64819, RHOBADRAFT_52830, RHOBADRAFT_35824, RHOBADRAFT_23912
U4/U6 x U5 tri-snRNP complex: RHOBADRAFT_29931, RHOBADRAFT_39490, RHOBADRAFT_31845, RHOBADRAFT_48436, RHOBADRAFT_36310, RHOBADRAFT_52685, RHOBADRAFT_35057, RHOBADRAFT_34539, RHOBADRAFT_64699, RHOBADRAFT_52632, RHOBADRAFT_11746
U5 snRNA binding, and Pre-mRNA-splicing factor Syf1-like: RHOBADRAFT_29931, RHOBADRAFT_39490, RHOBADRAFT_52685, RHOBADRAFT_34539, RHOBADRAFT_52632
U6 snRNP: RHOBADRAFT_66745, RHOBADRAFT_30960, RHOBADRAFT_39881, LSM8, LSM3, LSM4
Mixed, incl. FF domain, and Ubiquitin family: RHOBADRAFT_54793, RHOBADRAFT_53134, RHOBADRAFT_13440, RHOBADRAFT_51606, RHOBADRAFT_65909
Spliceosomal complex: RHOBADRAFT_56030, RHOBADRAFT_46766, RHOBADRAFT_55458, RHOBADRAFT_50424, RHOBADRAFT_55886, RHOBADRAFT_29086, RHOBADRAFT_32158, RHOBADRAFT_66805, RHOBADRAFT_66772, RHOBADRAFT_30999, RHOBADRAFT_45725, RHOBADRAFT_6771, RHOBADRAFT_15967, RHOBADRAFT_37541, RHOBADRAFT_65284, RHOBADRAFT_48383, RHOBADRAFT_54049, RHOBADRAFT_53387, RHOBADRAFT_5577, RHOBADRAFT_48353, RHOBADRAFT_26256, RHOBADRAFT_35644, RHOBADRAFT_66314, RHOBADRAFT_25309, RHOBADRAFT_35091, RHOBADRAFT_43971, RHOBADRAFT_31383, RHOBADRAFT_64612, RHOBADRAFT_34558, RHOBADRAFT_52813, RHOBADRAFT_51957, RHOBADRAFT_51870, RHOBADRAFT_51363, RHOBADRAFT_33822, RHOBADRAFT_33872, RHOBADRAFT_51669, RHOBADRAFT_51708, RHOBADRAFT_47859, RHOBADRAFT_8877, RHOBADRAFT_11282, RHOBADRAFT_41413
Mixed, incl. Prp19 complex, and Spliceosomal conformational changes to generate catalytic conformation: RHOBADRAFT_56030, RHOBADRAFT_46766, RHOBADRAFT_55458, RHOBADRAFT_50424, RHOBADRAFT_32158, RHOBADRAFT_66805, RHOBADRAFT_66772, RHOBADRAFT_30999, RHOBADRAFT_6771, RHOBADRAFT_37541, RHOBADRAFT_65284, RHOBADRAFT_48383, RHOBADRAFT_54049, RHOBADRAFT_53387, RHOBADRAFT_5577, RHOBADRAFT_48353, RHOBADRAFT_26256, RHOBADRAFT_35644, RHOBADRAFT_66314, RHOBADRAFT_25309, RHOBADRAFT_35091, RHOBADRAFT_31383, RHOBADRAFT_34558, RHOBADRAFT_52813, RHOBADRAFT_51957, RHOBADRAFT_51363, RHOBADRAFT_33872, RHOBADRAFT_51669, RHOBADRAFT_47859, RHOBADRAFT_8877, RHOBADRAFT_11282, RHOBADRAFT_41413
Mixed, incl. Prp19 complex, and Spliceosomal conformational changes to generate catalytic conformation: RHOBADRAFT_56030, RHOBADRAFT_46766, RHOBADRAFT_55458, RHOBADRAFT_50424, RHOBADRAFT_66772, RHOBADRAFT_30999, RHOBADRAFT_6771, RHOBADRAFT_37541, RHOBADRAFT_65284, RHOBADRAFT_48383, RHOBADRAFT_54049, RHOBADRAFT_53387, RHOBADRAFT_5577, RHOBADRAFT_48353, RHOBADRAFT_35644, RHOBADRAFT_25309, RHOBADRAFT_35091, RHOBADRAFT_31383, RHOBADRAFT_34558, RHOBADRAFT_52813, RHOBADRAFT_51363, RHOBADRAFT_33872, RHOBADRAFT_47859, RHOBADRAFT_8877, RHOBADRAFT_11282, RHOBADRAFT_41413
Prp19 complex, and Generation of catalytic spliceosome for second transesterification step: RHOBADRAFT_56030, RHOBADRAFT_46766, RHOBADRAFT_55458, RHOBADRAFT_37541, RHOBADRAFT_65284, RHOBADRAFT_48383, RHOBADRAFT_54049, RHOBADRAFT_5577, RHOBADRAFT_48353, RHOBADRAFT_35644, RHOBADRAFT_25309, RHOBADRAFT_31383, RHOBADRAFT_34558, RHOBADRAFT_52813, RHOBADRAFT_51363, RHOBADRAFT_33872, RHOBADRAFT_47859
Prp19 complex, and Transcriptional activity of SMAD2/SMAD3:SMAD4 heterotrimer: RHOBADRAFT_46766, RHOBADRAFT_55458, RHOBADRAFT_65284, RHOBADRAFT_48383, RHOBADRAFT_54049, RHOBADRAFT_48353, RHOBADRAFT_35644, RHOBADRAFT_31383, RHOBADRAFT_34558, RHOBADRAFT_33872, RHOBADRAFT_47859
Prp19 complex: RHOBADRAFT_55458, RHOBADRAFT_48383, RHOBADRAFT_48353, RHOBADRAFT_31383, RHOBADRAFT_34558
Generation of catalytic spliceosome for second transesterification step, and Domain in DAP-5, eIF4G, MA-3 and other proteins.: RHOBADRAFT_56030, RHOBADRAFT_37541, RHOBADRAFT_25309, RHOBADRAFT_52813, RHOBADRAFT_51363
Mixed, incl. RES complex, and snoRNA splicing: RHOBADRAFT_66772, RHOBADRAFT_30999, RHOBADRAFT_6771, RHOBADRAFT_53387, RHOBADRAFT_8877, RHOBADRAFT_11282
Cyclophilin-type peptidyl-prolyl cis-trans isomerase, cyclophilin A-like, and Regulation of alternative mRNA splicing, via spliceosome: RHOBADRAFT_15967, RHOBADRAFT_43971, RHOBADRAFT_64612, RHOBADRAFT_51870, RHOBADRAFT_33822
Mixed, incl. Cytosolic sensors of pathogen-associated DNA, and Regulation of mRNA splicing, via spliceosome: RHOBADRAFT_46196, RHOBADRAFT_56586, RHOBADRAFT_30410, RHOBADRAFT_54776, RHOBADRAFT_54464, RHOBADRAFT_29041, RHOBADRAFT_55899, RHOBADRAFT_54445, RHOBADRAFT_56518, RHOBADRAFT_48691, RHOBADRAFT_66594, RHOBADRAFT_53944, RHOBADRAFT_54291, RHOBADRAFT_25885, RHOBADRAFT_66207, RHOBADRAFT_13015, RHOBADRAFT_66286, RHOBADRAFT_51328, RHOBADRAFT_49181
Mixed, incl. Regulation of mRNA splicing, via spliceosome, and RNA recognition motif domain, eukaryote: RHOBADRAFT_46196, RHOBADRAFT_56586, RHOBADRAFT_54776, RHOBADRAFT_54464, RHOBADRAFT_29041, RHOBADRAFT_56518, RHOBADRAFT_66594, RHOBADRAFT_53944, RHOBADRAFT_54291, RHOBADRAFT_25885, RHOBADRAFT_66286, RHOBADRAFT_49181
RNA recognition motif domain, eukaryote, and Regulation of mRNA splicing, via spliceosome: RHOBADRAFT_54776, RHOBADRAFT_29041, RHOBADRAFT_66594, RHOBADRAFT_53944, RHOBADRAFT_54291, RHOBADRAFT_25885
Swr1 complex: RHOBADRAFT_46106, RHOBADRAFT_40426, RHOBADRAFT_52719, RHOBADRAFT_34446, RHOBADRAFT_33445, RHOBADRAFT_52499
Mixed, incl. Regulation of mRNA splicing, via spliceosome, and RNA polymerase binding: RHOBADRAFT_56586, RHOBADRAFT_54464, RHOBADRAFT_56518, RHOBADRAFT_66286, RHOBADRAFT_49181
Spliceosomal complex disassembly, and Cytosolic sensors of pathogen-associated DNA: RHOBADRAFT_30410, RHOBADRAFT_55899, RHOBADRAFT_54445, RHOBADRAFT_48691, RHOBADRAFT_66207, RHOBADRAFT_13015, RHOBADRAFT_51328
Mixed, incl. RNA Polymerase II Transcription Termination, and U1 snRNP: RHOBADRAFT_67060, RHOBADRAFT_55645, RHOBADRAFT_40065, RHOBADRAFT_54922, RHOBADRAFT_38417, RHOBADRAFT_47483, RHOBADRAFT_47180, RHOBADRAFT_37941, RHOBADRAFT_65269, RHOBADRAFT_53751, RHOBADRAFT_8192, RHOBADRAFT_31871, RHOBADRAFT_52867, RHOBADRAFT_35682, RHOBADRAFT_64851, RHOBADRAFT_66327, RHOBADRAFT_42672, RHOBADRAFT_13171, RHOBADRAFT_53235, RHOBADRAFT_52433, RHOBADRAFT_52563, RHOBADRAFT_25749, RHOBADRAFT_42382, RHOBADRAFT_51931, RHOBADRAFT_42340, RHOBADRAFT_51269, RHOBADRAFT_66242, RHOBADRAFT_51591, RHOBADRAFT_50483, RHOBADRAFT_50742, RHOBADRAFT_11250, RHOBADRAFT_50926, RHOBADRAFT_51203, RHOBADRAFT_33213, RHOBADRAFT_41656
RNA Polymerase II Transcription Termination, and Nuclear RNA export factor complex: RHOBADRAFT_67060, RHOBADRAFT_55645, RHOBADRAFT_40065, RHOBADRAFT_54922, RHOBADRAFT_38417, RHOBADRAFT_47483, RHOBADRAFT_37941, RHOBADRAFT_65269, RHOBADRAFT_53751, RHOBADRAFT_31871, RHOBADRAFT_52867, RHOBADRAFT_64851, RHOBADRAFT_66327, RHOBADRAFT_42672, RHOBADRAFT_13171, RHOBADRAFT_52563, RHOBADRAFT_25749, RHOBADRAFT_42382, RHOBADRAFT_51931, RHOBADRAFT_42340, RHOBADRAFT_66242, RHOBADRAFT_51591, RHOBADRAFT_50483, RHOBADRAFT_50742, RHOBADRAFT_11250, RHOBADRAFT_50926, RHOBADRAFT_33213
mRNA export from nucleus, and Exon-exon junction complex: RHOBADRAFT_55645, RHOBADRAFT_47483, RHOBADRAFT_65269, RHOBADRAFT_53751, RHOBADRAFT_31871, RHOBADRAFT_52867, RHOBADRAFT_64851, RHOBADRAFT_66327, RHOBADRAFT_42672, RHOBADRAFT_13171, RHOBADRAFT_52563, RHOBADRAFT_25749, RHOBADRAFT_42382, RHOBADRAFT_42340, RHOBADRAFT_66242, RHOBADRAFT_51591, RHOBADRAFT_50483, RHOBADRAFT_50742, RHOBADRAFT_11250, RHOBADRAFT_50926, RHOBADRAFT_33213
Transcription export complex, and Nuclear RNA export factor complex: RHOBADRAFT_55645, RHOBADRAFT_47483, RHOBADRAFT_31871, RHOBADRAFT_42672, RHOBADRAFT_13171, RHOBADRAFT_25749, RHOBADRAFT_42340, RHOBADRAFT_51591, RHOBADRAFT_50742, RHOBADRAFT_11250, RHOBADRAFT_50926, RHOBADRAFT_33213
Transcription export complex: RHOBADRAFT_55645, RHOBADRAFT_47483, RHOBADRAFT_31871, RHOBADRAFT_42672, RHOBADRAFT_25749, RHOBADRAFT_51591
Exon-exon junction complex, and RNA helicase, DEAD-box type, Q motif: RHOBADRAFT_65269, RHOBADRAFT_53751, RHOBADRAFT_64851, RHOBADRAFT_66327, RHOBADRAFT_52563
U2AF complex, and Regulation of protein import into nucleus: RHOBADRAFT_67060, RHOBADRAFT_40065, RHOBADRAFT_54922, RHOBADRAFT_38417, RHOBADRAFT_51931
Nuclear cap binding complex, and mRNA splice site selection: RHOBADRAFT_47180, RHOBADRAFT_35682, RHOBADRAFT_53235, RHOBADRAFT_52433, RHOBADRAFT_51269, RHOBADRAFT_51203, RHOBADRAFT_41656
Mixed, incl. Kinase inhibitor activity, and Apoptotic process: RHOBADRAFT_55384, RHOBADRAFT_8764, RHOBADRAFT_54791, RHOBADRAFT_34430, RHOBADRAFT_42379, RHOBADRAFT_41461
Mixed, incl. SWAP/Surp, and Tudor domain: RHOBADRAFT_38458, RHOBADRAFT_54510, RHOBADRAFT_56422, RHOBADRAFT_44830, RHOBADRAFT_52435
Mixed, incl. mRNA catabolic process, and Activation of the mRNA upon binding of the cap-binding complex and eIFs, and subsequent binding to 43S: RHOBADRAFT_56378, RHOBADRAFT_67012, RHOBADRAFT_39989, RHOBADRAFT_38105, RHOBADRAFT_55219, PAN3, RHOBADRAFT_3017, RHOBADRAFT_38864, RHOBADRAFT_46472, RHOBADRAFT_65355, RHOBADRAFT_47292, RHOBADRAFT_30594, RHOBADRAFT_55738, RHOBADRAFT_46837, RHOBADRAFT_54435, RHOBADRAFT_18165, RHOBADRAFT_9666, RHOBADRAFT_55456, RHOBADRAFT_66719, RHOBADRAFT_45417, RHOBADRAFT_39923, RHOBADRAFT_37532, RHOBADRAFT_53670, RHOBADRAFT_53675, RHOBADRAFT_53716, RHOBADRAFT_53222, RHOBADRAFT_31870, RHOBADRAFT_31729, RHOBADRAFT_53202, RHOBADRAFT_36073, RHOBADRAFT_64796, RHOBADRAFT_52791, RHOBADRAFT_65076, RHOBADRAFT_36826, PAN2, RHOBADRAFT_25529, RHOBADRAFT_43836, RHOBADRAFT_51793, RHOBADRAFT_12822, RHOBADRAFT_52809, RHOBADRAFT_51426, RHOBADRAFT_32505, RHOBADRAFT_50438, RHOBADRAFT_51613, RHOBADRAFT_34265, RHOBADRAFT_40444, RHOBADRAFT_8378, RHOBADRAFT_11210, RHOBADRAFT_47873, RHOBADRAFT_10924
H3 histone acetyltransferase complex, and Bromo adjacent homology domain: RHOBADRAFT_17997, RHOBADRAFT_53267, RHOBADRAFT_14417, RHOBADRAFT_7998, RHOBADRAFT_41895
Mixed, incl. Activation of the mRNA upon binding of the cap-binding complex and eIFs, and subsequent binding to 43S, and Nuclear-transcribed mRNA catabolic process, nonsense-mediated decay: RHOBADRAFT_67012, RHOBADRAFT_39989, RHOBADRAFT_38105, RHOBADRAFT_55219, PAN3, RHOBADRAFT_46472, RHOBADRAFT_65355, RHOBADRAFT_47292, RHOBADRAFT_30594, RHOBADRAFT_55738, RHOBADRAFT_46837, RHOBADRAFT_54435, RHOBADRAFT_9666, RHOBADRAFT_66719, RHOBADRAFT_45417, RHOBADRAFT_39923, RHOBADRAFT_37532, RHOBADRAFT_53670, RHOBADRAFT_53675, RHOBADRAFT_53716, RHOBADRAFT_53222, RHOBADRAFT_53202, RHOBADRAFT_64796, RHOBADRAFT_36826, PAN2, RHOBADRAFT_25529, RHOBADRAFT_43836, RHOBADRAFT_12822, RHOBADRAFT_52809, RHOBADRAFT_32505, RHOBADRAFT_50438, RHOBADRAFT_51613, RHOBADRAFT_40444, RHOBADRAFT_8378, RHOBADRAFT_11210, RHOBADRAFT_47873, RHOBADRAFT_10924
Mixed, incl. Activation of the mRNA upon binding of the cap-binding complex and eIFs, and subsequent binding to 43S, and Nuclear-transcribed mRNA catabolic process, nonsense-mediated decay: RHOBADRAFT_39989, RHOBADRAFT_55219, PAN3, RHOBADRAFT_46472, RHOBADRAFT_65355, RHOBADRAFT_55738, RHOBADRAFT_54435, RHOBADRAFT_66719, RHOBADRAFT_45417, RHOBADRAFT_37532, RHOBADRAFT_53670, RHOBADRAFT_53675, RHOBADRAFT_53716, RHOBADRAFT_53202, RHOBADRAFT_64796, RHOBADRAFT_36826, PAN2, RHOBADRAFT_43836, RHOBADRAFT_12822, RHOBADRAFT_52809, RHOBADRAFT_50438, RHOBADRAFT_51613, RHOBADRAFT_8378, RHOBADRAFT_11210, RHOBADRAFT_47873, RHOBADRAFT_10924
Activation of the mRNA upon binding of the cap-binding complex and eIFs, and subsequent binding to 43S, and PAN complex: RHOBADRAFT_55219, PAN3, RHOBADRAFT_46472, RHOBADRAFT_65355, RHOBADRAFT_66719, RHOBADRAFT_45417, RHOBADRAFT_37532, RHOBADRAFT_53202, RHOBADRAFT_36826, PAN2, RHOBADRAFT_12822, RHOBADRAFT_8378, RHOBADRAFT_11210, RHOBADRAFT_47873, RHOBADRAFT_10924
Activation of the mRNA upon binding of the cap-binding complex and eIFs, and subsequent binding to 43S: RHOBADRAFT_55219, RHOBADRAFT_46472, RHOBADRAFT_65355, RHOBADRAFT_45417, RHOBADRAFT_37532, RHOBADRAFT_53202, RHOBADRAFT_36826, RHOBADRAFT_8378, RHOBADRAFT_11210, RHOBADRAFT_10924
Initiation factor 4G, and Eukaryotic initiation factor 4E: RHOBADRAFT_55219, RHOBADRAFT_46472, RHOBADRAFT_45417, RHOBADRAFT_11210, RHOBADRAFT_10924
Est1/Ebs1-like, and Nuclear-transcribed mRNA catabolic process, nonsense-mediated decay: RHOBADRAFT_54435, RHOBADRAFT_53670, RHOBADRAFT_64796, RHOBADRAFT_52809, RHOBADRAFT_50438, RHOBADRAFT_51613
Positive regulation of mRNA splicing, via spliceosome, and Cold shock protein domain: RHOBADRAFT_67012, RHOBADRAFT_46837, RHOBADRAFT_9666, RHOBADRAFT_32505, RHOBADRAFT_40444
